MapMan bin: Solute transport > carrier-mediated transport > MFS superfamily > N-acetylglucosamine transporter (NGT)
Species: Fragaria vesca
Database: MapMan bin assignment (PLAZA 5.0)
Identifier: 24.2.2.11
Parent bin: Solute transport > carrier-mediated transport > MFS superfamily

Genes assigned to this bin (2):
- FvH4_7g33150
- FvH4_7g33230
